Virion - Hepatitis viruses - Mollisia scopiformis
KEGG pathway psco03272
Organism: Mollisia scopiformis (Eukaryotes > Fungi > Ascomycetes > Leotiomycetes)
Projected from a reference pathway through KEGG orthologs, so not all of it need apply to this organism.
Class: Genetic Information Processing > Information processing in viruses

Genes:
  LY89DRAFT_405830: BRO1-domain-containing protein [K12200]
  LY89DRAFT_782026: DUF292-domain-containing protein [K19476]
  LY89DRAFT_690340: uncharacterized protein [K12197]
  LY89DRAFT_217886: Snf7-domain-containing protein [K12194]
  LY89DRAFT_790118: uncharacterized protein [K15053]
  LY89DRAFT_588754: vacuolar protein sorting-associated protein-like protein VPS4 [K12196]
  LY89DRAFT_589105: AAA-domain-containing protein [K12196]
  LY89DRAFT_706842: UEV-domain-containing protein [K12183]
